Secondary metabolism > phenolics > flavonoid biosynthesis > anthocyanidins > anthocyanidin synthase
Eragrostis curvula, MapMan bin assignment (PLAZA 5.0)

Identifier: 9.2.2.10.2
Parent bin: Secondary metabolism > phenolics > flavonoid biosynthesis > anthocyanidins

Genes assigned to this bin (1):
- EJB05_25573
